Pathway: Polyketide sugar unit biosynthesis - Halophilic archaeon
KEGG pathway hah00523
Organism: Halophilic archaeon (Prokaryotes > Archaea > Methanobacteriota > unclassified Halobacteriales)
Genes are placed on KEGG's reference pathway by orthology. The organism may not use every step.
Class: Metabolism > Metabolism of terpenoids and polyketides

[dTDP-L-Rha biosynthesis, Glc-1P => dTDP-L-Rha (module M00793, complete in this genome)]
1) D-Glucose 1-phosphate => dTDP-glucose. dTTP + D-Glucose 1-phosphate <=> Diphosphate + dTDP-glucose (R02328, EC 2.7.7.24). Catalysed by glucose-1-phosphate thymidylyltransferase: Halar_0604, Halar_1326, Halar_1613, Halar_2203, Halar_2213; UDP-N-acetylglucosamine diphosphorylase / glucose-1-phosphate thymidylyltransferase / UDP-N-acetylgalactosamine diphosphorylase / glucosamine-1-phosphate N-acetyltransferase / galactosamine-1-phosphate N-acetyltransferase: Halar_2341.
2) dTDP-glucose => dTDP-4-oxo-6-deoxy-D-glucose. dTDP-glucose <=> dTDP-4-oxo-6-deoxy-D-glucose + H2O (R06513, EC 4.2.1.46). Catalysed by dTDP-glucose 4,6-dehydratase: Halar_0607.
3) dTDP-4-oxo-6-deoxy-D-glucose <=> dTDP-4-dehydro-beta-L-rhamnose (R06514, EC 5.1.3.13). Catalysed by dTDP-4-dehydrorhamnose 3,5-epimerase: Halar_0603.
4) dTDP-4-dehydro-beta-L-rhamnose => dTDP-L-rhamnose. dTDP-L-rhamnose + NADP+ <=> dTDP-4-dehydro-beta-L-rhamnose + NADPH + H+ (R02777, EC 1.1.1.133). Catalysed by dTDP-4-dehydrorhamnose reductase: Halar_0606.

[Compounds on the reference map, across all species]
D-Glucose 1-phosphate; dTDP-4-dehydro-beta-L-rhamnose; dTDP-glucose; dTDP-6-deoxy-beta-L-talose; dTDP-L-rhamnose; dTDP-4-amino-4,6-dideoxy-D-glucose; dTDP-D-glucuronate; dTDP-3,4-dioxo-2,6-dideoxy-D-glucose; dTDP-D-fucose; dTDP-4-dimethylamino-4,6-dideoxy-5-C-methyl-D-allose; dTDP-4-oxo-5-C-methyl-L-rhamnose; dTDP-4-amino-4,6-dideoxy-5-C-methyl-D-allose; dTDP-4-oxo-6-deoxy-D-glucose; dTDP-3-oxo-6-deoxy-D-glucose; dTDP-3-oxo-4,6-dideoxy-D-glucose; dTDP-3-amino-3,4,6-trideoxy-D-glucose; dTDP-D-desosamine; dTDP-6-deoxy-D-allose; dTDP-3-methyl-4-oxo-2,6-dideoxy-L-allose; dTDP-L-mycarose; Maltol; dTDP-L-megosamine; dTDP-L-olivose; dTDP-L-oleandrose; dTDP-4-oxo-2,6-dideoxy-D-glucose; dTDP-3-amino-3,6-dideoxy-D-glucose; dTDP-4-oxo-6-deoxy-D-allose; dTDP-4-oxo-2,6-dideoxy-L-mannose; dTDP-4-oxo-2,6-dideoxy-D-allose; dTDP-D-mycaminose; dTDP-3-amino-2,3,6-trideoxy-4-keto-D-glucose; dTDP-5-dimethyl-L-lyxose; dTDP-3-oxo-2,6-dideoxy-D-glucose; dTDP-2,6-dideoxy-D-kanosamine; dTDP-D-angolosamine; dTDP-4-oxo-2,3,6-trideoxy-D-glucose; dTDP-4-amino-2,3,4,6-tetradeoxy-D-glucose; dTDP-D-forosamine; dTDP-3-methyl-4-oxo-2,6-dideoxy-D-glucose; dTDP-3-amino-3,6-dideoxy-alpha-D-galactopyranose; dTDP-3-dimethylamino-3,6-dideoxy-alpha-D-galactopyranose; dTDP-3-dehydro-6-deoxy-alpha-D-galactopyranose; dTDP-3-acetamido-3,6-dideoxy-alpha-D-galactopyranose; dTDP-alpha-D-fucofuranose; dTDP-3-O-methyl-4-oxo-2,6-dideoxy-L-mannose; dTDP-3-N,N-dimethylamino-2,3,6-trideoxy-4-keto-D-glucose; dTDP-3-N,N-dimethylamino-4-oxo-2,3,6-trideoxy-L-allose; dTDP-4-hydroxyamino-4,6-dideoxy-alpha-D-glucose; dTDP-4-deoxy-4-thio-alpha-D-digitoxose; dTDP-3-O-methyl-beta-L-rhamnose; dTDP-4-oxo-alpha-D-xylose; dTDP-4-oxo-2-deoxy-alpha-D-pentos-2-ene; dTDP-4-oxo-2-deoxy-beta-L-xylose; dTDP-4-amino-2,4-dideoxy-beta-L-xylose; dTDP-4-methylamino-2,4-dideoxy-beta-L-xylose; dTDP-4-ethylamino-3-O-methyl-2,4-dideoxy-L-threo-pentopyranose; dTDP-3-methyl-4-oxo-alpha-D-ribopyranose; dTDP-madurosamine

[Modules complete in this genome]
dTDP-L-Rha biosynthesis, Glc-1P => dTDP-L-Rha (M00793)

[Related pathways]
Novobiocin biosynthesis; Amino sugar and nucleotide sugar metabolism; Streptomycin biosynthesis
